Cell wall organisation > hemicellulose > xylan > modification and degradation
Anthoceros agrestis, MapMan bin assignment (PLAZA 5.0)

Identifier: 21.2.2.2
Parent bin: Cell wall organisation > hemicellulose > xylan
Child terms with annotated genes: Cell wall organisation > hemicellulose > xylan > modification and degradation > O-acetyltransferase (RWA) (1); Cell wall organisation > hemicellulose > xylan > modification and degradation > endo-beta-1,4-xylanase (1)

Cell wall organisation > hemicellulose > xylan > modification and degradation > O-acetyltransferase (RWA) (1):
- AagrBONN_evm.TU.Sc2ySwM_368.785

Cell wall organisation > hemicellulose > xylan > modification and degradation > endo-beta-1,4-xylanase (1):
- AagrBONN_evm.TU.Sc2ySwM_369.246
